# Inositol phosphate metabolism - Plasmodium reichenowi
KEGG pathway prei00562
Organism: Plasmodium reichenowi (Eukaryotes > Protists > Alveolates > Apicomplexans)
The steps and any description are KEGG's general ones. This genome's genes are matched to them by orthology.
Class: Metabolism > Carbohydrate metabolism

## Inositol phosphate metabolism, PI=> PIP2 => Ins(1,4,5)P3 => Ins(1,3,4,5)P4 (module M00130, partly present)
Step 1: 1-Phosphatidyl-D-myo-inositol => 1-Phosphatidyl-1D-myo-inositol 4-phosphate. ATP + 1-Phosphatidyl-D-myo-inositol <=> ADP + 1-Phosphatidyl-1D-myo-inositol 4-phosphate (R03361, EC 2.7.1.67). Catalysed by phosphatidylinositol 4-kinase B: PRSY57_0509000.
Step 2: 1-Phosphatidyl-1D-myo-inositol 4-phosphate => 1-Phosphatidyl-D-myo-inositol 4,5-bisphosphate. ATP + 1-Phosphatidyl-1D-myo-inositol 4-phosphate <=> ADP + 1-Phosphatidyl-D-myo-inositol 4,5-bisphosphate (R03469, EC 2.7.1.68). Catalysed by 1-phosphatidylinositol-4-phosphate 5-kinase: PRSY57_0108400.
Step 3: 1-Phosphatidyl-D-myo-inositol 4,5-bisphosphate => D-myo-Inositol 1,4,5-trisphosphate. Reaction R03435. No gene is listed for this step.
Step 4: D-myo-Inositol 1,4,5-trisphosphate => 1D-myo-Inositol 1,3,4,5-tetrakisphosphate. Reaction R03433. No gene is listed for this step.

## Further reactions
Glycerone phosphate => D-Glyceraldehyde 3-phosphate. D-Glyceraldehyde 3-phosphate <=> Glycerone phosphate (R01015, EC 5.3.1.1). Catalysed by triosephosphate isomerase (TIM): PRSY57_0318100, PRSY57_1439200.
myo-Inositol => 1-Phosphatidyl-D-myo-inositol. CDP-diacylglycerol + myo-Inositol <=> CMP + 1-Phosphatidyl-D-myo-inositol (R01802, EC 2.7.8.11). Catalysed by CDP-diacylglycerol--inositol 3-phosphatidyltransferase: PRSY57_1314600.
1-Phosphatidyl-D-myo-inositol => 1-Phosphatidyl-1D-myo-inositol 3-phosphate. ATP + 1-Phosphatidyl-D-myo-inositol <=> ADP + 1-Phosphatidyl-1D-myo-inositol 3-phosphate (R03362, EC 2.7.1.137). Catalysed by phosphatidylinositol 3-kinase: PRSY57_0514400.
D-Glucose 6-phosphate <=> 1D-myo-Inositol 3-phosphate (R07324, EC 5.5.1.4). Catalysed by myo-inositol-1-phosphate synthase: PRSY57_0511000.
